Salmonella enterica subsp. enterica serovar Typhi str. CT18
===========================================================

Carbohydrate-active enzymes of this genome, by CAZy family (locus or protein name [GenBank protein]).
Taxonomy ID: 220341
Lineage: cellular organisms; Bacteria; Pseudomonadati; Pseudomonadota; Gammaproteobacteria; Enterobacterales; Enterobacteriaceae; Salmonella; Salmonella enterica; Salmonella enterica subsp. enterica; Salmonella enterica subsp. enterica serovar Typhi
Glycoside Hydrolases (GH) in 46 proteins; GlycosylTransferases (GT) in 40 proteins; Carbohydrate Esterases (CE) in 3 proteins; Carbohydrate-Binding Modules (CBM) in 7 proteins

GH1
  STY4009 [CAD03219.1]
  STY3207 [CAD02881.1]
GH3
  STY2396 [CAD02546.1]
  STY1249 [CAD08333.1]
GH4
  STY4497 [CAD09283.1]
  STY1797 [CAD02038.1]
GH8
  STY4183 (YhjM) [CAD08008.1]
GH13
  STY4793 (TreC) [CAD06914.1]
  STY4134 [CAD07964.1]
  STY2171 [CAD05711.1]
  STY1505 (fragment) [CAD01764.1]
  STY1504 [CAD01763.1]
GH18+CBM5
  STY0018 [CAD01171.1]
GH19
  STY1042 [CAD05435.1]
GH19+CBM73
  STY0257 [CAD08692.1]
GH23
  STY4929 [CAD03413.1]
  STY3267 (MltC) [CAD02937.1]
  STY2813 [CAD02769.1]
  STY1927 (MltE) [CAD05482.1]
  STY1609 (probable fragment) [CAD01855.1]
  STY3000 (IagB) [CAD05984.1]
GH23+CBM50+CBM50
  STY0281 (MltD) [CAD08714.1]
GH24
  STY4620 (NucD2) [CAD06742.1]
  STY3682 (NucD) [CAD09443.1]
  STY4198 (fragment) [CAD08020.1]
GH31
  STY4044 [CAD03245.1]
  STY3859 [CAD09607.1]
  STY0049 [CAD01196.1]
GH37
  STY4200 [CAD08022.1]
GH43
  STY0170 [CAD01307.1]
GH73
  STY1221 [CAD08306.1]
  STY4135 (Bax) [CAD07965.1]
GH77
  STY4283 (MalQ) [CAD08101.1]
GH102
  STY3128 [CAD02814.1]
GH103
  STY2952 (Mltb) [CAD05937.1]
GH104
  STY2044 [CAD05587.1]
GH105
  STY2120 [CAD05662.1]
GH108
  endolysin (STY0016) [CAD01169.1]
  β-N-acetylmuramidase / endolysin (TtsA;STY1889) [CAD02122.1]
GHnc
  STY4548 [CAD09326.1]
  HCM1.259 [CAD09839.1]
  STY4559 [CAD09335.1]
GT1
  IroB [CAD05882.1]
GT2
  YhjO [CAD08006.1]
  STY4088 [CAD03287.1]
  PmrF [CAD07531.1]
  WcaE [CAD02474.1]
  RfbV [CAD02449.1]
  STY2294 (RfbN) [CAD02447.1]
  STY1188 [CAD08275.1]
  STY0760 [CAD05182.1]
  GtrB [CAD05040.1]
GT4
  α-1,4-N-acetylgalactosaminuric acid transferase (TviE) [CAD06776.1]
  WaaK [CAD03280.1]
  WaaB [CAD03275.1]
  WaaG [CAD03271.1]
  WcaC [CAD02476.1]
  STY2318 [CAD02469.1]
  STY2310 [CAD02463.1]
  RfbU [CAD02448.1]
  STY0761 [CAD05183.1]
GT5
  glgA [CAD08093.1]
GT8
  STY4078 (WaaJ) [CAD03277.1]
  WaaI [CAD03276.1]
GT9
  WaaF [CAD03283.1]
  WaaC [CAD03282.1]
  WaaQ [CAD03270.1]
GT19
  STY0252 (LpxB) [CAD08687.1]
GT20
  STY2137 [CAD05679.1]
GT26
  STY3626 [CAD09387.1]
GT28
  STY0148 (MurG) [CAD01285.1]
GT30
  STY4070 [CAD03269.1]
GT35
  STY4282 [CAD08100.1]
  GlgP [CAD08094.1]
GT51
  MrcA [CAD08121.1]
  mtgA [CAD07843.1]
  PbpC [CAD02734.1]
  MrcB [CAD01351.1]
GT56
  STY3628 [CAD09389.1]
GT73
  STY4080 (WaaZ;RfaZ) [CAD03279.1]
GT83
  PqaB [CAD07534.1]
GTnc
  STY0767 [CAD05187.1]
CE8
  STY0819 [CAD05234.1]
CE9
  STY0721 [CAD05146.1]
CE11
  LpxC [CAD01291.1]
CBM34+GH13
  STY0439 [CAD08857.1]
CBM48+GH13
  STY4273 (GlgX) [CAD08091.1]
  STY4272 (GlgB) [CAD08090.1]
  STY1503 [CAD01762.1]